# L484_023454 targets

Organism: Morus notabilis
Source: PlantRegMap
Method: promoter scan with the factor's binding motif, no further support

Genes with the motif in their promoter (249):
Cytochrome, L484_000133, L484_000374, L484_000423, L484_000908, L484_000990, L484_001102, L484_001147, L484_001299, L484_001397, L484_001448, L484_001519, L484_001580, L484_001881, L484_001996, L484_002045, L484_002051, L484_002101, L484_002174, L484_002318, L484_002363, L484_002449, L484_002492, L484_002503, L484_002701,
L484_002720, L484_002885, L484_002976, L484_003031, L484_003124, L484_003350, L484_003370, L484_003386, L484_003837, L484_003840, L484_003852, L484_003912, L484_003917, L484_004130, L484_004515, L484_004550, L484_004601, L484_004699, L484_004901, L484_005120, L484_005373, L484_005374, L484_005480, L484_005550, L484_005666,
L484_005705, L484_005826, L484_005830, L484_005832, L484_005871, L484_005932, L484_006132, L484_006219, L484_006535, L484_006591, L484_006605, L484_006818, L484_006821, L484_006887, L484_006953, L484_006971, L484_006973, L484_007170, L484_007202, L484_007219, L484_007319, L484_007420, L484_007443, L484_007595, L484_007814,
L484_007929, L484_007977, L484_008064, L484_008071, L484_008268, L484_008286, L484_008530, L484_008798, L484_008867, L484_009041, L484_009243, L484_009255, L484_009425, L484_009506, L484_009513, L484_009523, L484_009534, L484_009738, L484_009829, L484_009879, L484_009886, L484_009887, L484_010111, L484_010147, L484_010232,
L484_010233, L484_010335, L484_010383, L484_010405, L484_010522, L484_010551, L484_010552, L484_010821, L484_010956, L484_010967, L484_010979, L484_011234, L484_011259, L484_011384, L484_011427, L484_011501, L484_011528, L484_011745, L484_011861, L484_011880, L484_012046, L484_012113, L484_012380, L484_012464, L484_012546,
L484_012720, L484_012761, L484_013163, L484_013210, L484_013249, L484_013326, L484_013553, L484_013646, L484_013732, L484_013923, L484_013929, L484_013931, L484_013978, L484_014425, L484_014516, L484_014566, L484_014634, L484_014776, L484_014794, L484_014982, L484_015103, L484_015141, L484_015342, L484_015491, L484_015562,
L484_015670, L484_015867, L484_015886, L484_015971, L484_016124, L484_016268, L484_016554, L484_016556, L484_016735, L484_017092, L484_017250, L484_017285, L484_017302, L484_017416, L484_017454, L484_017555, L484_017887, L484_017896, L484_017990, L484_018140, L484_018399, L484_018535, L484_018642, L484_018756, L484_018810,
L484_018844, L484_018852, L484_019007, L484_019388, L484_019571, L484_019578, L484_019660, L484_019946, L484_019992, L484_020045, L484_020085, L484_020372, L484_020455, L484_020458, L484_020464, L484_020477, L484_020840, L484_020930, L484_020953, L484_020974, L484_021016, L484_021150, L484_021346, L484_021797, L484_021829,
L484_021910, L484_022048, L484_022476, L484_022513, L484_022741, L484_023126, L484_023413, L484_023559, L484_023562, L484_023635, L484_023637, L484_023828, L484_023846, L484_023975, L484_023977, L484_024075, L484_024113, L484_024178, L484_024216, L484_024295, L484_024318, L484_024407, L484_024542, L484_024648, L484_024711,
L484_024798, L484_024799, L484_025050, L484_025069, L484_025257, L484_025749, L484_025844, L484_025947, L484_026272, L484_026382, L484_026383, L484_026409, L484_026705, L484_026718, L484_026744, L484_027157, L484_027172, L484_027204, L484_027393, L484_027892, L484_028064, MATE, Receptor-like, Structural
